MapMan bin: RNA processing > RNA surveillance > mRNA deadenylation-dependent decay
Species: Vanilla planifolia
Database: MapMan bin assignment (PLAZA 5.0)
Identifier: 16.4.2
Parent bin: RNA processing > RNA surveillance
Child terms with annotated genes: RNA processing > RNA surveillance > mRNA deadenylation-dependent decay > mRNA deadenylation (13); RNA processing > RNA surveillance > mRNA deadenylation-dependent decay > mRNA decapping complex (8); RNA processing > RNA surveillance > mRNA deadenylation-dependent decay > exoribonuclease (XRN4) (2); RNA processing > RNA surveillance > mRNA deadenylation-dependent decay > XRN4-exoribonuclease cofactor (LARP1) (1); RNA processing > RNA surveillance > mRNA deadenylation-dependent decay > mRNA decay factor (PAT1) (5); RNA processing > RNA surveillance > mRNA deadenylation-dependent decay > exoribonuclease (SOV) (1)

RNA processing > RNA surveillance > mRNA deadenylation-dependent decay > mRNA deadenylation (13):
- HPP92_001986
- HPP92_006113
- HPP92_007431
- HPP92_012145
- HPP92_013954
- HPP92_015607
- HPP92_017900
- HPP92_017940
- HPP92_018203
- HPP92_018474
- HPP92_018487
- HPP92_023177
- HPP92_027466

RNA processing > RNA surveillance > mRNA deadenylation-dependent decay > mRNA decapping complex (8):
- HPP92_015744
- HPP92_015742
- HPP92_026159
- HPP92_017870
- HPP92_005469
- HPP92_023019
- HPP92_020748
- HPP92_023059

RNA processing > RNA surveillance > mRNA deadenylation-dependent decay > exoribonuclease (XRN4) (2):
HPP92_012140, HPP92_001526

RNA processing > RNA surveillance > mRNA deadenylation-dependent decay > XRN4-exoribonuclease cofactor (LARP1) (1):
- HPP92_028183

RNA processing > RNA surveillance > mRNA deadenylation-dependent decay > mRNA decay factor (PAT1) (5):
- HPP92_000942
- HPP92_019487
- HPP92_002256
- HPP92_019564
- HPP92_015690

RNA processing > RNA surveillance > mRNA deadenylation-dependent decay > exoribonuclease (SOV) (1):
- HPP92_010129
